Propanoate metabolism - Pseudomonas frederiksbergensis
KEGG pathway pfk00640
Organism: Pseudomonas frederiksbergensis (Prokaryotes > Bacteria > other Gammaproteobacteria > Pseudomonas)
Derived from the reference map by orthology, which does not show that the pathway is active here.
Class: Metabolism > Carbohydrate metabolism

[Methylcitrate cycle (module M00982, complete in this genome)]
1) Oxaloacetate + Propanoyl-CoA <=> 2-Methylcitrate. 2-Methylcitrate + CoA <=> Propanoyl-CoA + Oxaloacetate + H2O (R00931, EC 2.3.3.5). Catalysed by 2-methylcitrate synthase: PFAS1_20530.
2) 2-Methylcitrate => 2-Methyl-trans-aconitate. 2-Methylcitrate <=> 2-Methyl-trans-aconitate + H2O (R11263, EC 4.2.1.117). Catalysed by 2-methylcitrate dehydratase (2-methyl-trans-aconitate forming): PFAS1_20535.
3) 2-Methyl-trans-aconitate <=> (Z)-But-2-ene-1,2,3-tricarboxylate (R11264, EC 5.3.3.-). Catalysed by 2-methylaconitate isomerase: PFAS1_20540.
Alternative to steps 2-3: 2-Methylcitrate => (Z)-But-2-ene-1,2,3-tricarboxylate. 2-Methylcitrate <=> (Z)-But-2-ene-1,2,3-tricarboxylate + H2O (R04424, EC 4.2.1.79). Catalysed by 2-methylcitrate dehydratase: PFAS1_20545.
4) (Z)-But-2-ene-1,2,3-tricarboxylate <=> (2S,3R)-3-Hydroxybutane-1,2,3-tricarboxylate. (2S,3R)-3-Hydroxybutane-1,2,3-tricarboxylate <=> (Z)-But-2-ene-1,2,3-tricarboxylate + H2O (R04425, EC 4.2.1.99). Catalysed by aconitate hydratase 2 / 2-methylisocitrate dehydratase: PFAS1_27205; aconitate hydratase A / 2-methylisocitrate dehydratase: PFAS1_20880.
5) (2S,3R)-3-Hydroxybutane-1,2,3-tricarboxylate <=> Succinate. (2S,3R)-3-Hydroxybutane-1,2,3-tricarboxylate <=> Pyruvate + Succinate (R00409, EC 4.1.3.30). Catalysed by isocitrate/methylisocitrate lyase: PFAS1_01210; methylisocitrate lyase: PFAS1_20525.
6) Succinate => Fumarate. Quinone + Succinate <=> Hydroquinone + Fumarate (R02164, EC 1.3.5.1). Catalysed by succinate dehydrogenase flavoprotein subunit: PFAS1_19570; succinate dehydrogenase iron-sulfur subunit: PFAS1_19575; succinate dehydrogenase cytochrome b subunit: PFAS1_19560; succinate dehydrogenase membrane anchor subunit: PFAS1_19565.
7) Fumarate => (S)-Malate. (S)-Malate <=> Fumarate + H2O (R01082, EC 4.2.1.2). Catalysed by fumarate hydratase, class I: PFAS1_05210; fumarate hydratase, class II: PFAS1_03280, aspA (PFAS1_06920).
8) (S)-Malate => Oxaloacetate. (S)-Malate + Quinone <=> Oxaloacetate + Hydroquinone (R00361, EC 1.1.5.4). Catalysed by malate dehydrogenase (quinone): PFAS1_16350, PFAS1_27615.

[Further reactions]
Propanoyl-CoA <=> Propenoyl-CoA. Electron-transferring flavoprotein + Propanoyl-CoA <=> Reduced electron-transferring flavoprotein + Propenoyl-CoA (R04432, EC 1.3.8.1). Catalysed by butyryl-CoA dehydrogenase: PFAS1_25800.
Propenoyl-CoA <=> 3-Hydroxypropionyl-CoA. 3-Hydroxypropionyl-CoA <=> Propenoyl-CoA + H2O (R03045, EC 4.2.1.17). Catalysed by enoyl-CoA hydratase: PFAS1_25805; 3-hydroxyacyl-CoA dehydrogenase / enoyl-CoA hydratase / 3-hydroxybutyryl-CoA epimerase: PFAS1_20255; 3-hydroxyacyl-CoA dehydrogenase / enoyl-CoA hydratase / 3-hydroxybutyryl-CoA epimerase / enoyl-CoA isomerase: PFAS1_20940.
3-Oxopropanoate => Acetyl-CoA. 3-Oxopropanoate + CoA + NAD+ <=> Acetyl-CoA + CO2 + NADH + H+ (R00705, EC 1.2.1.18, 1.2.1.27). Catalysed by malonate-semialdehyde dehydrogenase (acetylating) / methylmalonate-semialdehyde dehydrogenase: PFAS1_07625, PFAS1_07695, PFAS1_22565, PFAS1_24160.
3-Oxopropanoate => Acetyl-CoA. 3-Oxopropanoate + CoA + NADP+ <=> Acetyl-CoA + CO2 + NADPH + H+ (R00706, EC 1.2.1.18). Catalysed by malonate-semialdehyde dehydrogenase (acetylating) / methylmalonate-semialdehyde dehydrogenase: PFAS1_07625, PFAS1_07695, PFAS1_22565, PFAS1_24160.
(S)-Methylmalonyl-CoA <=> (R)-Methylmalonyl-CoA. (R)-Methylmalonyl-CoA <=> (S)-Methylmalonyl-CoA (R02765, EC 5.1.99.1). Catalysed by methylmalonyl-CoA/ethylmalonyl-CoA epimerase: PFAS1_24940.
Propanoyl-CoA <=> Propionyladenylate. Propionyladenylate + CoA <=> AMP + Propanoyl-CoA (R00926, EC 6.2.1.1). Catalysed by acetyl-CoA synthetase: PFAS1_04365, PFAS1_15720, PFAS1_24165, PFAS1_24565, PFAS1_25785.
Propionyladenylate <=> Propanoate. ATP + Propanoate <=> Diphosphate + Propionyladenylate (R01354, EC 6.2.1.1). Catalysed by acetyl-CoA synthetase: PFAS1_04365, PFAS1_15720, PFAS1_24165, PFAS1_24565, PFAS1_25785.
Propanoyl phosphate <=> Propanoyl-CoA. Propanoyl-CoA + Orthophosphate <=> Propanoyl phosphate + CoA (R00921, EC 2.3.1.8). Catalysed by phosphate acetyltransferase: PFAS1_06760.
Thiamin diphosphate + 2-Oxobutanoate => 2-(alpha-Hydroxypropyl)thiamine diphosphate. 2-Oxobutanoate + Thiamin diphosphate <=> 2-(alpha-Hydroxypropyl)thiamine diphosphate + CO2 (R10996, EC 1.2.4.4). Catalysed by 2-oxoisovalerate dehydrogenase E1 component subunit alpha: PFAS1_06535, PFAS1_27840; 2-oxoisovalerate dehydrogenase E1 component subunit beta: PFAS1_06530, PFAS1_27845.
2-(alpha-Hydroxypropyl)thiamine diphosphate + Enzyme N6-(lipoyl)lysine <=> Enzyme N6-(S-propyldihydrolipoyl)lysine + Thiamin diphosphate (R10997, EC 1.2.4.4). Catalysed by 2-oxoisovalerate dehydrogenase E1 component subunit alpha: PFAS1_06535, PFAS1_27840; 2-oxoisovalerate dehydrogenase E1 component subunit beta: PFAS1_06530, PFAS1_27845.
Enzyme N6-(S-propyldihydrolipoyl)lysine => Enzyme N6-(dihydrolipoyl)lysine + Propanoyl-CoA. Propanoyl-CoA + Enzyme N6-(dihydrolipoyl)lysine <=> CoA + Enzyme N6-(S-propyldihydrolipoyl)lysine (R10998, EC 2.3.1.168). Catalysed by 2-oxoisovalerate dehydrogenase E2 component (dihydrolipoyl transacylase): PFAS1_06525, PFAS1_27850.
Enzyme N6-(dihydrolipoyl)lysine => Enzyme N6-(lipoyl)lysine. Enzyme N6-(dihydrolipoyl)lysine + NAD+ <=> Enzyme N6-(lipoyl)lysine + NADH + H+ (R07618, EC 1.8.1.4). Catalysed by dihydrolipoyl dehydrogenase: PFAS1_11275, PFAS1_19590, PFAS1_27855.
Propenoyl-CoA => Propanoyl-CoA. Propanoyl-CoA + NADP+ <=> Propenoyl-CoA + NADPH + H+ (R00919, EC 1.3.1.-). Catalysed by acrylyl-CoA reductase (NADPH): PFAS1_25210.
3-Oxopropanoate <=> beta-Alanine. L-Alanine + 3-Oxopropanoate <=> Pyruvate + beta-Alanine (R00907, EC 2.6.1.18). Catalysed by beta-alanine--pyruvate transaminase: PFAS1_07700.
Acetyl-CoA => Malonyl-CoA. ATP + Acetyl-CoA + HCO3- <=> ADP + Orthophosphate + Malonyl-CoA (R00742, EC 6.4.1.2). Catalysed by acetyl-CoA carboxylase, biotin carboxylase subunit: PFAS1_08025; acetyl-CoA carboxylase carboxyl transferase subunit alpha: PFAS1_17450; acetyl-CoA carboxylase carboxyl transferase subunit beta: PFAS1_21340; acetyl-CoA carboxylase biotin carboxyl carrier protein: PFAS1_08020.
(S)-Methylmalonate semialdehyde => Propanoyl-CoA. (S)-Methylmalonate semialdehyde + CoA + NAD+ <=> Propanoyl-CoA + CO2 + NADH + H+ (R00935, EC 1.2.1.27). Catalysed by malonate-semialdehyde dehydrogenase (acetylating) / methylmalonate-semialdehyde dehydrogenase: PFAS1_07625, PFAS1_07695, PFAS1_22565, PFAS1_24160.
Succinate <=> Succinyl-CoA. ATP + Succinate + CoA <=> ADP + Orthophosphate + Succinyl-CoA (R00405, EC 6.2.1.5). Catalysed by succinyl-CoA synthetase alpha subunit: PFAS1_19600; succinyl-CoA synthetase beta subunit: PFAS1_19595.
Glycerone phosphate => Methylglyoxal. Glycerone phosphate <=> Methylglyoxal + Orthophosphate (R01016, EC 4.2.3.3). Catalysed by methylglyoxal synthase: PFAS1_04830.

[Modules complete in this genome]
Methylcitrate cycle (M00982)
